Dimethylallyl diphosphate biosynthesis in Mycobacterium novum

Class: Isoprenoid biosynthesis. Proteins placed by automatic annotation (unreviewed entries).

Sub-pathway: dimethylallyl diphosphate from (2E)-4-hydroxy-3-methylbutenyl diphosphate
Step 1 of 1: 4-hydroxy-3-methylbut-2-enyl diphosphate reductase (EC 1.17.7.4). Genes: ispH (MNVM_07750, A0A7I7JK69)
  isopentenyl diphosphate + 2 oxidized [2Fe-2S]-[ferredoxin] + H2O = (2E)-4-hydroxy-3-methylbut-2-enyl diphosphate + 2 reduced [2Fe-2S]-[ferredoxin] + 2 H(+) [RHEA:24488]
  dimethylallyl diphosphate + 2 oxidized [2Fe-2S]-[ferredoxin] + H2O = (2E)-4-hydroxy-3-methylbut-2-enyl diphosphate + 2 reduced [2Fe-2S]-[ferredoxin] + 2 H(+) [RHEA:24825]
